Folate biosynthesis in Alicyclobacillus acidoterrestris ATCC 49025
Subsystem of EMBL GEMs Alicyclobacillus acidoterrestris ATCC 49025, a genome-scale metabolic model of Alicyclobacillus acidoterrestris ATCC 49025. It holds 3 reactions and 3 genes.
The model file names no subsystems; reactions are grouped by the subsystem or pathway that their identifiers have in BiGG, VMH, KEGG or MetaCyc, so a group may be only a fragment of its pathway.

reaction | equation | compartment | EC | gene rule | PMID
DHNPA_1: Dihydroneopterin aldolase | Dihydroneopterin → Glycolaldehyde + 2 Amino 4 hydroxy 6 hydroxymethyl 7 8 dihydropteridine | cytosol | - | WP_021294619.1 or WP_021297160.1 | -
DHPS: Dihydropteroate synthase | 4-Aminobenzoate + 2 Amino 4 hydroxy 6 hydroxymethyl 7 8 dihydropteridine → Dihydropteroate + H2O | cytosol | - | WP_031217596.1 | -
PABB | Chorismate + Ammonium → 4-amino-4-deoxychorismate + H2O | cytosol | 2.6.1.85 | - | -

Genes: WP_021294619.1, WP_021297160.1, WP_031217596.1